Pentose phosphate pathway in Prevotella vespertina
Subsystem of 2608404.3 (emmamglass/ProbioticsAndWomensHealth), a genome-scale metabolic model of Prevotella vespertina. It holds 11 reactions and 11 genes.
The model file names no subsystems; reactions are grouped by the subsystem or pathway that their identifiers have in BiGG, VMH, KEGG or MetaCyc, so a group may be only a fragment of its pathway.
Identifiers like pdn:HMPREF9137_0580 are KEGG genes, often of other species, which seem to stand in for this genome's matching genes.

- deoxyribose-5-phosphate ⇌ Acetaldehyde + Glyceraldehyde3-phosphate in the cytosol. 2-Deoxy-D-Ribose-5-Phosphate Acetaldehyde-Lyase (D-Glyceraldehyde-3-Phosphate-Forming) (EC 4.1.2.4), encoded by pdn:HMPREF9137_0580.
- D-Xylulose5-phosphate + alpha-D-Ribose 5-phosphate ⇌ Sedoheptulose7-phosphate + Glyceraldehyde3-phosphate in the cytosol. Transketolase (EC 2.2.1.1), encoded by pmz:HMPREF0659_A6472.
- D-Xylulose5-phosphate + D-Erythrose4-phosphate ⇌ Glyceraldehyde3-phosphate + 6-O-phosphonato-beta-D-fructofuranose in the cytosol. D-Fructose 6-phosphate:D-glyceraldehyde-3-phosphate glycolaldehyde transferase (EC 2.2.1.1), encoded by pmz:HMPREF0659_A6472.
- Ribose 1-phosphate ⇌ alpha-D-Ribose 5-phosphate in the cytosol. Phosphoglucomutase (EC 5.4.2.2, 5.4.2.7), encoded by salx:SALLE_v1c03860 or pdn:HMPREF9137_2410.
- Glycerate + ATP ⇌ 2-Phospho-D-glycerate + ADP + H+ in the cytosol. ATP:(R)-glycerate 2-phosphotransferase (EC 2.7.1.-, 2.7.1.165, 2.7.1.31), encoded by caer:CSV91_07250.
- D-Ribose + ATP ⇌ ADP + H+ + ribose-5-phosphate in the cytosol. Ribokinase (EC 2.7.1.15), encoded by mbj:KQ51_01759.
- ribose-5-phosphate ⇌ D-Ribulose5-phosphate in the cytosol. 5-phosphoribose isomerase (EC 5.3.1.6), encoded by pfus:ADJ77_07850 or pcay:FRD00_24375.
- D-Ribulose5-phosphate ⇌ D-Xylulose5-phosphate in the cytosol. Erythrose-4-Phosphate Epimerase (EC 5.1.3.1), encoded by pmz:HMPREF0659_A5924.
- ATP + ribose-5-phosphate ⇌ AMP + H+ + PRPP in the cytosol. 5-phosphoribose pyrophosphorylase (EC 2.7.6.1), encoded by pmz:HMPREF0659_A6685.
- ADP + H+ + deoxyribose-5-phosphate ⇌ Thyminose + ATP in the cytosol. Deoxyribokinase (EC 2.7.1.15), encoded by mbj:KQ51_01759.
- 6-phospho-D-glucono-1-5-lactone + H2O ⇌ 6-Phospho-D-gluconate + H+ in the cytosol. 6-Phosphogluconolactonase (EC 3.1.1.31), encoded by pje:CRM71_00490.